Pantothenate and CoA biosynthesis - Massilia violaceinigra
KEGG pathway mass00770
Organism: Massilia violaceinigra (Prokaryotes > Bacteria > Betaproteobacteria > Massilia)
The steps and any description are KEGG's general ones. This genome's genes are matched to them by orthology.
Only part of this genome's gene assignments is listed here.
Class: Metabolism > Metabolism of cofactors and vitamins

Reactions:
* 3-Methyl-2-oxobutanoic acid => 2-Dehydropantoate. 5,10-Methylenetetrahydrofolate + 3-Methyl-2-oxobutanoic acid + H2O <=> Tetrahydrofolate + 2-Dehydropantoate (R01226, EC 2.1.2.11). Catalysed by 3-methyl-2-oxobutanoate hydroxymethyltransferase: panB (CR152_10850).
* D-4'-Phosphopantothenate => (R)-4'-Phosphopantothenoyl-L-cysteine. CTP + D-4'-Phosphopantothenate + L-Cysteine <=> CMP + Diphosphate + (R)-4'-Phosphopantothenoyl-L-cysteine (R04231, EC 6.3.2.5). Catalysed by phosphopantothenoylcysteine decarboxylase / phosphopantothenate---cysteine ligase: coaBC (CR152_14370).
* (R)-4'-Phosphopantothenoyl-L-cysteine => Pantetheine 4'-phosphate. (R)-4'-Phosphopantothenoyl-L-cysteine <=> Pantetheine 4'-phosphate + CO2 (R03269, EC 4.1.1.36). Catalysed by phosphopantothenoylcysteine decarboxylase / phosphopantothenate---cysteine ligase: coaBC.
* Pyruvate => (S)-2-Acetolactate. (S)-2-Acetolactate + CO2 <=> 2 Pyruvate (R00226, EC 2.2.1.6). Catalysed by acetolactate synthase I/II/III large subunit: CR152_07965.
* (R)-2,3-Dihydroxy-3-methylbutanoate => 3-Methyl-2-oxobutanoic acid. (R)-2,3-Dihydroxy-3-methylbutanoate <=> 3-Methyl-2-oxobutanoic acid + H2O (R04441, EC 4.2.1.9). Catalysed by dihydroxy-acid dehydratase: ilvD (CR152_13915).
* 5,6-Dihydrouracil => 3-Ureidopropionate. 5,6-Dihydrouracil + H2O <=> 3-Ureidopropionate (R02269, EC 3.5.2.2). Catalysed by dihydropyrimidinase: hydA (CR152_08460).

Modules complete in this genome:
* Valine/isoleucine biosynthesis, pyruvate => valine / 2-oxobutanoate => isoleucine (M00019)
* Pyrimidine degradation, uracil => beta-alanine, thymine => 3-aminoisobutanoate (M00046)
* Coenzyme A biosynthesis, pantothenate => CoA (M00120)
